Fatty acid synthesis in Staphylococcus haemolyticus R1P1
Subsystem of AGORA2 Staphylococcus haemolyticus R1P1, a genome-scale metabolic model of Staphylococcus haemolyticus R1P1, version 2.01. It holds 112 reactions and 12 genes.

- 2-methylpropionyl-ACP,isobutyryl-ACP + H+ + Malonyl-[acyl-carrier protein] => 4-methyl-3-oxo-pentanoyl-ACP + acyl carrier protein + CO2 in the cytosol. 2-methylpropionyl-ACPmalonyl-[acyl-carrier-protein] C-acyltransferase (decarboxylating) (EC 2.3.1.41), encoded by O5S_RS0108255 and O5S_RS0108250.
- 4-methyl-3-oxo-pentanoyl-ACP + H+ + NADPH <=> 4-methyl-3-hydroxy-pentanoyl-ACP + NADP+ in the cytosol. 4-methyl-3-oxo-pentanoyl-ACPNADP+ oxidoreductase (EC 1.1.1.100), encoded by O5S_RS0101905.
- 3-methylbutanoyl-ACP,isovaleryl-ACP + H+ + Malonyl-[acyl-carrier protein] => 5-methyl-3-oxo-hexanoyl-ACP + acyl carrier protein + CO2 in the cytosol. 3-methylbutanoyl-ACPmalonyl-[acyl-carrier-protein] C-acyltransferase (decarboxylating) (EC 2.3.1.41), encoded by O5S_RS0108255 and O5S_RS0108250.
- 5-methyl-3-oxo-hexanoyl-ACP + H+ + NADPH <=> 5-methyl-3-hydroxy-hexanoyl-ACP + NADP+ in the cytosol. 5-methyl-3-oxo-hexanoyl-ACPNADP+ oxidoreductase (EC 1.1.1.100), encoded by O5S_RS0101905.
- 5-methyl-3-hydroxy-hexanoyl-ACP => 5-methyl-trans-hex-2-enoyl-ACP + H2O in the cytosol. 5-methyl-3-hydroxy-hexanoyl-ACP hydro-lyase (EC 4.2.1.59), no gene assigned.
- 5-methyl-trans-hex-2-enoyl-ACP + H+ + NADH => 5-methyl-hexanoyl-ACP + NAD+ in the cytosol. 5-methyl-trans-hex-2-enoyl-ACPNAD+ oxidoreductase (A-specific) (EC 1.3.1.9), encoded by O5S_RS0110070.
- 5-methyl-hexanoyl-ACP + H+ + Malonyl-[acyl-carrier protein] => 7-methyl-3-oxo-octanoyl-ACP + acyl carrier protein + CO2 in the cytosol. 5-methyl-hexanoyl-ACPmalonyl-[acyl-carrier-protein] C-acyltransferase (decarboxylating) (EC 2.3.1.41), encoded by O5S_RS0108255 and O5S_RS0108250.
- 7-methyl-3-oxo-octanoyl-ACP + H+ + NADPH <=> 7-methyl-3-hydroxy-octanoyl-ACP + NADP+ in the cytosol. 7-methyl-3-oxo-octanoyl-ACPNADP+ oxidoreductase (EC 1.1.1.100), encoded by O5S_RS0101905.
- 7-methyl-3-hydroxy-octanoyl-ACP => 7-methyl-trans-oct-2-enoyl-ACP + H2O in the cytosol. 7-methyl-3-hydroxy-octanoyl-ACP hydro-lyase (EC 4.2.1.59), no gene assigned.
- 7-methyl-trans-oct-2-enoyl-ACP + H+ + NADH => 7-methyl-octanoyl-ACP + NAD+ in the cytosol. 7-methyl-trans-oct-2-enoyl-ACPNAD+ oxidoreductase (A-specific) (EC 1.3.1.9), encoded by O5S_RS0110070.
- 7-methyl-octanoyl-ACP + H+ + Malonyl-[acyl-carrier protein] => 9-methyl-3-oxo-decanoyl-ACP + acyl carrier protein + CO2 in the cytosol. 7-methyl-octanoyl-ACPmalonyl-[acyl-carrier-protein] C-acyltransferase (decarboxylating) (EC 2.3.1.41), encoded by O5S_RS0108255 and O5S_RS0108250.
- 9-methyl-3-oxo-decanoyl-ACP + H+ + NADPH <=> 9-methyl-3-hydroxy-decanoyl-ACP + NADP+ in the cytosol. 9-methyl-3-oxo-decanoyl-ACPNADP+ oxidoreductase (EC 1.1.1.100), encoded by O5S_RS0101905.
- 9-methyl-3-hydroxy-decanoyl-ACP => 9-methyl-trans-dec-2-enoyl-ACP + H2O in the cytosol. 9-methyl-3-hydroxy-decanoyl-ACP hydro-lyase (EC 4.2.1.59), no gene assigned.
- 9-methyl-trans-dec-2-enoyl-ACP + H+ + NADH => 9-methyl-decanoyl-ACP + NAD+ in the cytosol. 9-methyl-trans-dec-2-enoyl-ACPNAD+ oxidoreductase (A-specific) (EC 1.3.1.9), encoded by O5S_RS0110070.
- 9-methyl-decanoyl-ACP + H+ + Malonyl-[acyl-carrier protein] => 11-methyl-3-oxo-dodecanoyl-ACP + acyl carrier protein + CO2 in the cytosol. 9-methyl-decanoyl-ACPmalonyl-[acyl-carrier-protein] C-acyltransferase (decarboxylating) (EC 2.3.1.41), encoded by O5S_RS0108250 and O5S_RS0108255.
- 11-methyl-3-oxo-dodecanoyl-ACP + H+ + NADPH <=> 11-methyl-3-hydroxy-dodecanoyl-ACP + NADP+ in the cytosol. 11-methyl-3-oxo-dodecanoyl-ACPNADP+ oxidoreductase (EC 1.1.1.100), encoded by O5S_RS0101905.
- 11-methyl-3-hydroxy-dodecanoyl-ACP => 11-methyl-trans-dodec-2-enoyl-ACP + H2O in the cytosol. 11-methyl-3-hydroxy-dodecanoyl-ACP hydro-lyase (EC 4.2.1.59), no gene assigned.
- 11-methyl-trans-dodec-2-enoyl-ACP + H+ + NADH => 11-methyl-dodecanoyl-ACP + NAD+ in the cytosol. 11-methyl-trans-dodec-2-enoyl-ACPNAD+ oxidoreductase (A-specific) (EC 1.3.1.9), encoded by O5S_RS0110070.
- 11-methyl-dodecanoyl-ACP + H+ + Malonyl-[acyl-carrier protein] => 13-methyl-3-oxo-tetra-decanoyl-ACP + acyl carrier protein + CO2 in the cytosol. 11-methyl-dodecanoyl-ACPmalonyl-[acyl-carrier-protein] C-acyltransferase (decarboxylating) (EC 2.3.1.41), encoded by O5S_RS0108255 and O5S_RS0108250.
- 13-methyl-3-oxo-tetra-decanoyl-ACP + H+ + NADPH <=> 13-methyl-3-hydroxy-tetra-decanoyl-ACP + NADP+ in the cytosol. 13-methyl-3-oxo-tetra-decanoyl-ACPNADP+ oxidoreductase (EC 1.1.1.100), encoded by O5S_RS0101905.
- 13-methyl-3-hydroxy-tetra-decanoyl-ACP => 13-methyl-trans-tetra-dec-2-enoyl-ACP + H2O in the cytosol. 13-methyl-3-hydroxy-tetra-decanoyl-ACP hydro-lyase (EC 4.2.1.59), no gene assigned.
- 13-methyl-trans-tetra-dec-2-enoyl-ACP + H+ + NADH => 13-methyl-tetra-decanoyl-ACP + NAD+ in the cytosol. 13-methyl-trans-tetra-dec-2-enoyl-ACPNAD+ oxidoreductase (A-specific) (EC 1.3.1.9), encoded by O5S_RS0110070.
- 13-methyl-tetra-decanoyl-ACP + H+ + Malonyl-[acyl-carrier protein] => 15-methyl-3-oxo-hexa-decanoyl-ACP + acyl carrier protein + CO2 in the cytosol. 13-methyl-tetra-decanoyl-ACPmalonyl-[acyl-carrier-protein] C-acyltransferase (decarboxylating) (EC 2.3.1.41), encoded by O5S_RS0108250 and O5S_RS0108255.
- 15-methyl-3-oxo-hexa-decanoyl-ACP + H+ + NADPH <=> 15-methyl-3-hydroxy-hexa-decanoyl-ACP + NADP+ in the cytosol. 15-methyl-3-oxo-hexa-decanoyl-ACPNADP+ oxidoreductase (EC 1.1.1.100), encoded by O5S_RS0101905.
- 15-methyl-3-hydroxy-hexa-decanoyl-ACP => 15-methyl-trans-hexa-dec-2-enoyl-ACP + H2O in the cytosol. 15-methyl-3-hydroxy-hexa-decanoyl-ACP hydro-lyase (EC 4.2.1.59), no gene assigned.
- 15-methyl-trans-hexa-dec-2-enoyl-ACP + H+ + NADH => 15-methyl-hexa-decanoyl-ACP + NAD+ in the cytosol. 15-methyl-trans-hexa-dec-2-enoyl-ACPNAD+ oxidoreductase (A-specific) (EC 1.3.1.9), encoded by O5S_RS0110070.
- 2-methylbutanoyl-ACP,2-methylbutyryl-ACP + H+ + Malonyl-[acyl-carrier protein] => 4-methyl-3-oxo-hexanoyl-ACP + acyl carrier protein + CO2 in the cytosol. 4-methyl-3-oxo-hexanoyl-ACPmalonyl-[acyl-carrier-protein] C-acyltransferase (decarboxylating) (EC 2.3.1.41), encoded by O5S_RS0108250 and O5S_RS0108255.
- 4-methyl-3-oxo-hexanoyl-ACP + H+ + NADPH <=> 4-methyl-3-hydroxy-hexanoyl-ACP + NADP+ in the cytosol. 4-methyl-3-oxo-hexanoyl-ACPNADP+ oxidoreductase (EC 1.1.1.100), encoded by O5S_RS0101905.
- 4-methyl-3-hydroxy-hexanoyl-ACP => 4-methyl-trans-hex-2-enoyl-ACP + H2O in the cytosol. 4-methyl-3-hydroxy-hexanoyl-ACP hydro-lyase (EC 4.2.1.59), no gene assigned.
- 4-methyl-trans-hex-2-enoyl-ACP + H+ + NADH => 4-methyl-hexanoyl-ACP + NAD+ in the cytosol. 4-methyl-trans-hex-2-enoyl-ACPNAD+ oxidoreductase (A-specific) (EC 1.3.1.9), encoded by O5S_RS0110070.
- 4-methyl-hexanoyl-ACP + H+ + Malonyl-[acyl-carrier protein] => 6-methyl-3-oxo-octanoyl-ACP + acyl carrier protein + CO2 in the cytosol. 4-methyl-hexanoyl-ACPmalonyl-[acyl-carrier-protein] C-acyltransferase (decarboxylating) (EC 2.3.1.41), encoded by O5S_RS0108255 and O5S_RS0108250.
- 6-methyl-3-oxo-octanoyl-ACP + H+ + NADPH <=> 6-methyl-3-hydroxy-octanoyl-ACP + NADP+ in the cytosol. 6-methyl-3-oxo-octanoyl-ACPNADP+ oxidoreductase (EC 1.1.1.100), encoded by O5S_RS0101905.
- 6-methyl-3-hydroxy-octanoyl-ACP => 6-methyl-trans-oct-2-enoyl-ACP + H2O in the cytosol. 6-methyl-3-hydroxy-octanoyl-ACP hydro-lyase (EC 4.2.1.59), no gene assigned.
- 6-methyl-trans-oct-2-enoyl-ACP + H+ + NADH => 6-methyl-octanoyl-ACP + NAD+ in the cytosol. 6-methyl-trans-oct-2-enoyl-ACPNAD+ oxidoreductase (A-specific) (EC 1.3.1.9), encoded by O5S_RS0110070.
- 6-methyl-octanoyl-ACP + H+ + Malonyl-[acyl-carrier protein] => 8-methyl-3-oxo-decanoyl-ACP + acyl carrier protein + CO2 in the cytosol. 6-methyl-octanoyl-ACPmalonyl-[acyl-carrier-protein] C-acyltransferase (decarboxylating) (EC 2.3.1.41), encoded by O5S_RS0108250 and O5S_RS0108255.
- 8-methyl-3-oxo-decanoyl-ACP + H+ + NADPH <=> 8-methyl-3-hydroxy-decanoyl-ACP + NADP+ in the cytosol. 8-methyl-3-oxo-decanoyl-ACPNADP+ oxidoreductase (EC 1.1.1.100), encoded by O5S_RS0101905.
- 8-methyl-3-hydroxy-decanoyl-ACP => 8-methyl-trans-dec-2-enoyl-ACP + H2O in the cytosol. 8-methyl-3-hydroxy-decanoyl-ACP hydro-lyase (EC 4.2.1.59), no gene assigned.
- 8-methyl-trans-dec-2-enoyl-ACP + H+ + NADH => 8-methyl-decanoyl-ACP + NAD+ in the cytosol. 8-methyl-trans-dec-2-enoyl-ACPNAD+ oxidoreductase (A-specific) (EC 1.3.1.9), encoded by O5S_RS0110070.
- 8-methyl-decanoyl-ACP + H+ + Malonyl-[acyl-carrier protein] => 10-methyl-3-oxo-dodecanoyl-ACP + acyl carrier protein + CO2 in the cytosol. 8-methyl-decanoyl-ACPmalonyl-[acyl-carrier-protein] C-acyltransferase (decarboxylating) (EC 2.3.1.41), encoded by O5S_RS0108250 and O5S_RS0108255.
- 10-methyl-3-oxo-dodecanoyl-ACP + H+ + NADPH <=> 10-methyl-3-hydroxy-dodecanoyl-ACP + NADP+ in the cytosol. 10-methyl-3-oxo-dodecanoyl-ACPNADP+ oxidoreductase (EC 1.1.1.100), encoded by O5S_RS0101905.
- 10-methyl-3-hydroxy-dodecanoyl-ACP => 10-methyl-trans-dodec-2-enoyl-ACP + H2O in the cytosol. 10-methyl-3-hydroxy-dodecanoyl-ACP hydro-lyase (EC 4.2.1.59), no gene assigned.
- 10-methyl-trans-dodec-2-enoyl-ACP + H+ + NADH => 10-methyl-dodecanoyl-ACP + NAD+ in the cytosol. 10-methyl-trans-dodec-2-enoyl-ACPNAD+ oxidoreductase (A-specific) (EC 1.3.1.9), encoded by O5S_RS0110070.
- 10-methyl-dodecanoyl-ACP + H+ + Malonyl-[acyl-carrier protein] => 12-methyl-3-oxo-tetra-decanoyl-ACP + acyl carrier protein + CO2 in the cytosol. 10-methyl-dodecanoyl-ACPmalonyl-[acyl-carrier-protein] C-acyltransferase (decarboxylating) (EC 2.3.1.41), encoded by O5S_RS0108250 and O5S_RS0108255.
- 12-methyl-3-oxo-tetra-decanoyl-ACP + H+ + NADPH <=> 12-methyl-3-hydroxy-tetra-decanoyl-ACP + NADP+ in the cytosol. 12-methyl-3-oxo-tetra-decanoyl-ACPNADP+ oxidoreductase (EC 1.1.1.100), encoded by O5S_RS0101905.
- 12-methyl-3-hydroxy-tetra-decanoyl-ACP => 12-methyl-trans-tetra-dec-2-enoyl-ACP + H2O in the cytosol. 12-methyl-3-hydroxy-tetra-decanoyl-ACP hydro-lyase (EC 4.2.1.59), no gene assigned.
- 12-methyl-trans-tetra-dec-2-enoyl-ACP + H+ + NADH => 12-methyl-tetra-decanoyl-ACP + NAD+ in the cytosol. 12-methyl-trans-tetra-dec-2-enoyl-ACPNAD+ oxidoreductase (A-specific) (EC 1.3.1.9), encoded by O5S_RS0110070.
- 12-methyl-tetra-decanoyl-ACP + H+ + Malonyl-[acyl-carrier protein] => 14-methyl-3-oxo-hexa-decanoyl-ACP + acyl carrier protein + CO2 in the cytosol. 12-methyl-tetra-decanoyl-ACPmalonyl-[acyl-carrier-protein] C-acyltransferase (decarboxylating) (EC 2.3.1.41), encoded by O5S_RS0108250 and O5S_RS0108255.
- 14-methyl-3-oxo-hexa-decanoyl-ACP + H+ + NADPH <=> 14-methyl-3-hydroxy-hexa-decanoyl-ACP + NADP+ in the cytosol. 14-methyl-3-oxo-hexa-decanoyl-ACPNADP+ oxidoreductase (EC 1.1.1.100), encoded by O5S_RS0101905.
- 14-methyl-3-hydroxy-hexa-decanoyl-ACP => 14-methyl-trans-hexa-dec-2-enoyl-ACP + H2O in the cytosol. 14-methyl-3-hydroxy-hexa-decanoyl-ACP hydro-lyase (EC 4.2.1.59), no gene assigned.
- 14-methyl-trans-hexa-dec-2-enoyl-ACP + H+ + NADH => 14-methyl-hexa-decanoyl-ACP + NAD+ in the cytosol. 14-methyl-trans-hexa-dec-2-enoyl-ACPNAD+ oxidoreductase (A-specific) (EC 1.3.1.9), encoded by O5S_RS0110070.
- H+ + NADH + trans-Dec-2-enoyl-[acyl-carrier protein] => Decanoyl-ACP (n-C10:0ACP) + NAD+ in the cytosol. enoyl-[acyl-carrier-protein] reductase (NADH) (n-C10:0) (EC 1.3.1.9), encoded by O5S_RS0110070.
- Decanoyl-ACP (n-C10:0ACP) + H+ + Malonyl-[acyl-carrier protein] => 3-Oxododecanoyl-[acyl-carrier protein] + acyl carrier protein + CO2 in the cytosol. 3-oxoacyl-[acyl-carrier-protein] synthase (n-C12:0) (EC 2.3.1.41), encoded by O5S_RS0108255 and O5S_RS0108250.
- 3-Oxododecanoyl-[acyl-carrier protein] + H+ + NADPH <=> (R)-3-Hydroxydodecanoyl-[acyl-carrier protein] + NADP+ in the cytosol. 3-oxoacyl-[acyl-carrier-protein] reductase (n-C12:0) (EC 1.1.1.100), encoded by O5S_RS0101905.
- 10-methyl-trans-undec-2-enoyl-ACP + H+ + NADH => 10-methyl-undecanoyl-ACP + NAD+ in the cytosol. 10-methyl-trans-undec-2-enoyl-ACPNAD+ oxidoreductase (A-specific) (EC 1.3.1.9), encoded by O5S_RS0110070.
- 10-methyl-undecanoyl-ACP + H+ + Malonyl-[acyl-carrier protein] => 12-methyl-3-oxo-tridecanoyl-ACP + acyl carrier protein + CO2 in the cytosol. 10-methyl-undecanoyl-ACPmalonyl-[acyl-carrier-protein] C-acyltransferase (decarboxylating) (EC 2.3.1.41), encoded by O5S_RS0108255 and O5S_RS0108250.
- 12-methyl-3-oxo-tridecanoyl-ACP + H+ + NADPH <=> 12-methyl-3-hydroxy-tridecanoyl-ACP + NADP+ in the cytosol. 12-methyl-3-oxo-tridecanoyl-ACPNADP+ oxidoreductase (EC 1.1.1.100), encoded by O5S_RS0101905.
- H+ + NADH + trans-Dodec-2-enoyl-[acyl-carrier protein] => Dodecanoyl-ACP (n-C12:0ACP) + NAD+ in the cytosol. enoyl-[acyl-carrier-protein] reductase (NADH) (n-C12:0) (EC 1.3.1.9), encoded by O5S_RS0110070.
- Dodecanoyl-ACP (n-C12:0ACP) + H+ + Malonyl-[acyl-carrier protein] => 3-Oxotetradecanoyl-[acyl-carrier protein] + acyl carrier protein + CO2 in the cytosol. 3-oxoacyl-[acyl-carrier-protein] synthase (n-C14:0) (EC 2.3.1.41), encoded by O5S_RS0108250 and O5S_RS0108255.
- 3-Oxotetradecanoyl-[acyl-carrier protein] + H+ + NADPH <=> (R)-3-Hydroxytetradecanoyl-[acyl-carrier protein] + NADP+ in the cytosol. 3-oxoacyl-[acyl-carrier-protein] reductase (n-C14:0) (EC 1.1.1.100), encoded by O5S_RS0101905.
- 12-methyl-trans-tridec-2-enoyl-ACP + H+ + NADH => 12-methyl-tridecanoyl-ACP + NAD+ in the cytosol. 12-methyl-trans-tridec-2-enoyl-ACPNAD+ oxidoreductase (A-specific) (EC 1.3.1.9), encoded by O5S_RS0110070.
- 12-methyl-tridecanoyl-ACP + H+ + Malonyl-[acyl-carrier protein] => 14-methyl-3-oxo-pentadecanoyl-ACP + acyl carrier protein + CO2 in the cytosol. 12-methyl-tridecanoyl-ACPmalonyl-[acyl-carrier-protein] C-acyltransferase (decarboxylating) (EC 2.3.1.41), encoded by O5S_RS0108250 and O5S_RS0108255.
- 14-methyl-3-oxo-pentadecanoyl-ACP + H+ + NADPH <=> 14-methyl-3-hydroxy-pentadecanoyl-ACP + NADP+ in the cytosol. 14-methyl-3-oxo-pentadecanoyl-ACPNADP+ oxidoreductase (EC 1.1.1.100), encoded by O5S_RS0101905.
- H+ + NADH + trans-Tetradec-2-enoyl-[acyl-carrier protein] => Myristoyl-ACP (n-C14:0ACP) + NAD+ in the cytosol. enoyl-[acyl-carrier-protein] reductase (NADH) (n-C14:0) (EC 1.3.1.9), encoded by O5S_RS0110070.
- H+ + Malonyl-[acyl-carrier protein] + Myristoyl-ACP (n-C14:0ACP) => 3-Oxohexadecanoyl-[acyl-carrier protein] + acyl carrier protein + CO2 in the cytosol. 3-oxoacyl-[acyl-carrier-protein] synthase (n-C16:0) (EC 2.3.1.41), encoded by O5S_RS0108255 and O5S_RS0108250.
- 3-Oxohexadecanoyl-[acyl-carrier protein] + H+ + NADPH <=> R-3-hydroxypalmitoyl-[acyl-carrier protein] + NADP+ in the cytosol. 3-oxoacyl-[acyl-carrier-protein] reductase (n-C16:0) (EC 1.1.1.100), encoded by O5S_RS0101905.
- 14-methyl-trans-pentadec-2-enoyl-ACP + H+ + NADH => 14-methyl-pentadecanoyl-ACP + NAD+ in the cytosol. 14-methyl-trans-pentadec-2-enoyl-ACPNAD+ oxidoreductase (A-specific) (EC 1.3.1.9), encoded by O5S_RS0110070.
- H+ + NADH + trans-Hexadec-2-enoyl-[acyl-carrier protein] => NAD+ + Palmitoyl-ACP (n-C16:0ACP) in the cytosol. enoyl-[acyl-carrier-protein] reductase (NADH) (n-C16:0) (EC 1.3.1.9), encoded by O5S_RS0110070.
- H+ + Malonyl-[acyl-carrier protein] + Palmitoyl-ACP (n-C16:0ACP) => 3-Oxooctadecanoyl-[acyl-carrier protein] + acyl carrier protein + CO2 in the cytosol. 3-oxoacyl-[acyl-carrier-protein] synthase (n-C18:0) (EC 2.3.1.41), encoded by O5S_RS0108250 and O5S_RS0108255.
- 3-Oxooctadecanoyl-[acyl-carrier protein] + H+ + NADPH <=> (R)-3-Hydroxyoctadecanoyl-[acyl-carrier protein] + NADP+ in the cytosol. 3-oxoacyl-[acyl-carrier-protein] reductase (n-C18:0) (EC 1.1.1.100), encoded by O5S_RS0101905.
- H+ + NADH + trans-octadec-2-enoyl-[acyl-carrier protein] => NAD+ + Octadecanoyl-ACP (n-C18:0ACP) in the cytosol. enoyl-[acyl-carrier-protein] reductase (NADH) (n-C18:0) (EC 1.3.1.9), encoded by O5S_RS0110070.
- But-2-enoyl-[acyl-carrier protein] + H+ + NADH => Butyryl-ACP (n-C4:0ACP) + NAD+ in the cytosol. enoyl-[acyl-carrier-protein] reductase (NADH) (n-C4:0) (EC 1.3.1.9), encoded by O5S_RS0110070.
- Butyryl-ACP (n-C4:0ACP) + H+ + Malonyl-[acyl-carrier protein] => 3-Oxohexanoyl-[acyl-carrier protein] + acyl carrier protein + CO2 in the cytosol. 3-oxoacyl-[acyl-carrier-protein] synthase (n-C6:0) (EC 2.3.1.41), encoded by O5S_RS0108255 and O5S_RS0108250.
- 3-Oxohexanoyl-[acyl-carrier protein] + H+ + NADPH <=> (R)-3-Hydroxyhexanoyl-[acyl-carrier protein] + NADP+ in the cytosol. 3-oxoacyl-[acyl-carrier-protein] reductase (n-C6:0) (EC 1.1.1.100), encoded by O5S_RS0101905.
- 4-methyl-trans-pent-2-enoyl-ACP + H+ + NADH => 4-methyl-pentanoyl-ACP + NAD+ in the cytosol. 4-methyl-trans-pent-2-enoyl-ACPNAD+ oxidoreductase (A-specific) (EC 1.3.1.9), encoded by O5S_RS0110070.
- 4-methyl-pentanoyl-ACP + H+ + Malonyl-[acyl-carrier protein] => 6-methyl-3-oxo-heptanoyl-ACP + acyl carrier protein + CO2 in the cytosol. 4-methyl-pentanoyl-ACPmalonyl-[acyl-carrier-protein] C-acyltransferase (decarboxylating) (EC 2.3.1.41), encoded by O5S_RS0108250 and O5S_RS0108255.
- 6-methyl-3-oxo-heptanoyl-ACP + H+ + NADPH <=> 6-methyl-3-hydroxy-heptanoyl-ACP + NADP+ in the cytosol. 6-methyl-3-oxo-heptanoyl-ACPNADP+ oxidoreductase (EC 1.1.1.100), encoded by O5S_RS0101905.
- H+ + NADH + trans-Hex-2-enoyl-[acyl-carrier protein] => Hexanoyl-ACP (n-C6:0ACP) + NAD+ in the cytosol. enoyl-[acyl-carrier-protein] reductase (NADH) (n-C6:0) (EC 1.3.1.9), encoded by O5S_RS0110070.
- H+ + Hexanoyl-ACP (n-C6:0ACP) + Malonyl-[acyl-carrier protein] => 3-Oxooctanoyl-[acyl-carrier protein] + acyl carrier protein + CO2 in the cytosol. 3-oxoacyl-[acyl-carrier-protein] synthase (n-C8:0) (EC 2.3.1.41), encoded by O5S_RS0108255 and O5S_RS0108250.
- 3-Oxooctanoyl-[acyl-carrier protein] + H+ + NADPH <=> (R)-3-Hydroxyoctanoyl-[acyl-carrier protein] + NADP+ in the cytosol. 3-oxoacyl-[acyl-carrier-protein] reductase (n-C8:0) (EC 1.1.1.100), encoded by O5S_RS0101905.
- 6-methyl-trans-hept-2-enoyl-ACP + H+ + NADH => 6-methyl-heptanoyl-ACP + NAD+ in the cytosol. 6-methyl-trans-hept-2-enoyl-ACPNAD+ oxidoreductase (A-specific) (EC 1.3.1.9), encoded by O5S_RS0110070.
- 6-methyl-heptanoyl-ACP + H+ + Malonyl-[acyl-carrier protein] => 8-methyl-3-oxo-nonanoyl-ACP + acyl carrier protein + CO2 in the cytosol. 6-methyl-heptanoyl-ACPmalonyl-[acyl-carrier-protein] C-acyltransferase (decarboxylating) (EC 2.3.1.41), encoded by O5S_RS0108250 and O5S_RS0108255.
- 8-methyl-3-oxo-nonanoyl-ACP + H+ + NADPH <=> 8-methyl-3-hydroxy-nonanoyl-ACP + NADP+ in the cytosol. 8-methyl-3-oxo-nonanoyl-ACPNADP+ oxidoreductase (EC 1.1.1.100), encoded by O5S_RS0101905.
- H+ + NADH + trans-Oct-2-enoyl-[acyl-carrier protein] => NAD+ + Octanoyl-ACP (n-C8:0ACP) in the cytosol. enoyl-[acyl-carrier-protein] reductase (NADH) (n-C8:0) (EC 1.3.1.9), encoded by O5S_RS0110070.
- H+ + Malonyl-[acyl-carrier protein] + Octanoyl-ACP (n-C8:0ACP) => 3-Oxodecanoyl-[acyl-carrier protein] + acyl carrier protein + CO2 in the cytosol. 3-oxoacyl-[acyl-carrier-protein] synthase (n-C10:0) (EC 2.3.1.41), encoded by O5S_RS0108255 and O5S_RS0108250.
- 3-Oxodecanoyl-[acyl-carrier protein] + H+ + NADPH <=> (R)-3-Hydroxydecanoyl-[acyl-carrier protein] + NADP+ in the cytosol. 3-oxoacyl-[acyl-carrier-protein] reductase (n-C10:0) (EC 1.1.1.100), encoded by O5S_RS0101905.
- 8-methyl-trans-non-2-enoyl-ACP + H+ + NADH => 8-methyl-nonanoyl-ACP + NAD+ in the cytosol. 8-methyl-trans-non-2-enoyl-ACPNAD+ oxidoreductase (A-specific) (EC 1.3.1.9), encoded by O5S_RS0110070.
- 8-methyl-nonanoyl-ACP + H+ + Malonyl-[acyl-carrier protein] => 10-methyl-3-oxo-undecanoyl-ACP + acyl carrier protein + CO2 in the cytosol. 8-methyl-nonanoyl-ACPmalonyl-[acyl-carrier-protein] C-acyltransferase (decarboxylating) (EC 2.3.1.41), encoded by O5S_RS0108250 and O5S_RS0108255.
- 10-methyl-3-oxo-undecanoyl-ACP + H+ + NADPH <=> 10-methyl-3-hydroxy-undecanoyl-ACP + NADP+ in the cytosol. 10-methyl-3-oxo-undecanoyl-ACPNADP+ oxidoreductase (EC 1.1.1.100), encoded by O5S_RS0101905.
- (R)-3-hydroxybutanoyl-CoA(4-) <=> crotonoyl-CoA(4-) + H2O in the cytosol. 3-hydroxyacyl-CoA ((R)-3-hydroxybutanoyl-CoA) (EC 4.2.1.55), encoded by O5S_RS0104995.
- ATP + CoA + tetradecanoate (n-C14:0) => AMP + Diphosphate + Tetradecanoyl-CoA (n-C14:0CoA) in the cytosol. Fatty-Acid- Coenzyme A Ligase (Tetradecanoate) (EC 6.2.1.3), encoded by O5S_RS0111730 or WP_016931407.1.
- ATP + CoA + Hexadecanoate (n-C16:0) => AMP + Palmitoyl-CoA (n-C16:0CoA) + Diphosphate in the cytosol. C160 Fatty Acid Activation (EC 6.2.1.3), encoded by O5S_RS0111730 or WP_016931407.1.
- ATP + CoA + Hexadecenoate (n-C16:1) <=> AMP + Hexadecenoyl-CoA (n-C16:1CoA) + Diphosphate in the cytosol. Fatty-Acid- Coenzyme A Ligase (Hexadecenoate), encoded by WP_016931407.1 or O5S_RS0111730.
- ATP + CoA + octadecanoate (n-C18:0) => AMP + Diphosphate + Stearoyl-CoA (n-C18:0CoA) in the cytosol. C180 Fatty Acid Activation (EC 6.2.1.3), encoded by O5S_RS0111730 or WP_016931407.1.
- ATP + CoA + octadecenoate (n-C18:1) => AMP + Octadecenoyl-CoA (n-C18:1CoA) + Diphosphate in the cytosol. C181 Fatty Acid Activation (EC 6.2.1.3), encoded by O5S_RS0111730 or WP_016931407.1.
- ATP + CoA + Fatty acid (Anteiso-C15:0) <=> fa4coa,Anteiso-C15:0 CoA Anteisopentadecanoyl-CoA + AMP + Diphosphate in the cytosol. fatty-acid--CoA ligase (ANTEISO15) (EC 6.2.1.3), encoded by O5S_RS0111730 or WP_016931407.1.
- ATP + CoA + Fatty acid (Anteiso-C17:0) <=> fa12coa,Anteiso-C17:0 CoA Anteisoheptadecanoyl-CoA + AMP + Diphosphate in the cytosol. fatty-acid--CoA ligase (ANTEISO17) (EC 6.2.1.3), encoded by WP_016931407.1 or O5S_RS0111730.
- ATP + CoA + Fatty acid (Iso-C14:0) <=> AMP + fa1coa,Iso-C14:0 CoA Isotetradecanoyl-CoA + Diphosphate in the cytosol. fatty-acid--CoA ligase (ISO14) (EC 6.2.1.3), encoded by O5S_RS0111730 or WP_016931407.1.
- ATP + CoA + Fatty acid (Iso-C15:0) <=> AMP + fa3coa,Iso-C15:0 CoA Isopentadecanoyl-CoA + Diphosphate in the cytosol. fatty-acid--CoA ligase (ISO15) (EC 6.2.1.3), encoded by O5S_RS0111730 or WP_016931407.1.
- ATP + CoA + Fatty acid (iso-C16:0) <=> AMP + fa6coa,Iso-C16:0 CoA Isohexadecanoyl-CoA + Diphosphate in the cytosol. fatty-acid--CoA ligase (ISO16) (EC 6.2.1.3), encoded by WP_016931407.1 or O5S_RS0111730.
- ATP + CoA + Fatty acid (Iso-C17:0) <=> AMP + fa11coa, Iso-C17:0 CoA Isoheptadecanoyl-CoA + Diphosphate in the cytosol. fatty-acid--CoA ligase (ISO17) (EC 6.2.1.3), encoded by O5S_RS0111730 or WP_016931407.1.
- Acetoacetyl-CoA + H+ + NADH <=> (S)-3-hydroxybutanoyl-CoA(4-) + NAD+ in the cytosol. 3-hydroxyacyl-CoA dehydrogenase (acetoacetyl-CoA) (EC 1.1.1.35), encoded by (unknown gene and (O5S_RS0107540 or WP_016930945.1 or O5S_RS0104990 or EQ029_RS03030)) or (O5S_RS0104990 or EQ029_RS03030 or WP_016930945.1 or O5S_RS0107540).
- 3-Oxohexanoyl-CoA + H+ + NADH <=> (S)-3-Hydroxyhexanoyl-CoA + NAD+ in the cytosol. 3-hydroxyacyl-CoA dehydrogenase (3-oxohexanoyl-CoA) (EC 1.1.1.35), encoded by (unknown gene and (O5S_RS0107540 or WP_016930945.1 or EQ029_RS03030 or O5S_RS0104990)) or (EQ029_RS03030 or O5S_RS0104990 or O5S_RS0107540 or WP_016930945.1).
- 3-Oxooctanoyl-CoA + H+ + NADH <=> (S)-3-Hydroxyoctanoyl-CoA + NAD+ in the cytosol. 3-hydroxyacyl-CoA dehydrogenase (3-oxooctanoyl-CoA) (EC 1.1.1.35), encoded by ((WP_016930945.1 or O5S_RS0107540 or EQ029_RS03030 or O5S_RS0104990) and unknown gene) or (EQ029_RS03030 or O5S_RS0104990 or O5S_RS0107540 or WP_016930945.1).
- 3-Oxodecanoyl-CoA + H+ + NADH <=> (S)-3-Hydroxydecanoyl-CoA + NAD+ in the cytosol. 3-hydroxyacyl-CoA dehydrogenase (3-oxodecanoyl-CoA) (EC 1.1.1.35), encoded by (unknown gene and (O5S_RS0107540 or WP_016930945.1 or EQ029_RS03030 or O5S_RS0104990)) or (WP_016930945.1 or O5S_RS0107540 or EQ029_RS03030 or O5S_RS0104990).
- 3-Oxododecanoyl-CoA + H+ + NADH <=> (S)-3-Hydroxydodecanoyl-CoA + NAD+ in the cytosol. 3-hydroxyacyl-CoA dehydrogenase (3-oxododecanoyl-CoA) (EC 1.1.1.35), encoded by (unknown gene and (O5S_RS0107540 or WP_016930945.1 or O5S_RS0104990 or EQ029_RS03030)) or (EQ029_RS03030 or O5S_RS0104990 or WP_016930945.1 or O5S_RS0107540).
- 3-Oxotetradecanoyl-CoA + H+ + NADH <=> (S)-3-Hydroxytetradecanoyl-CoA + NAD+ in the cytosol. 3-hydroxyacyl-CoA dehydrogenase (3-oxotetradecanoyl-CoA) (EC 1.1.1.35), encoded by ((EQ029_RS03030 or O5S_RS0104990 or WP_016930945.1 or O5S_RS0107540) and unknown gene) or (EQ029_RS03030 or O5S_RS0104990 or O5S_RS0107540 or WP_016930945.1).
- 3-oxopalmitoyl-CoA(4-) + H+ + NADH <=> (S)-3-Hydroxyhexadecanoyl-CoA + NAD+ in the cytosol. 3-hydroxyacyl-CoA dehydrogenase (3-oxohexadecanoyl-CoA) (EC 1.1.1.35), encoded by ((WP_016930945.1 or O5S_RS0107540 or O5S_RS0104990 or EQ029_RS03030) and unknown gene) or (O5S_RS0104990 or EQ029_RS03030 or O5S_RS0107540 or WP_016930945.1).
- (2S,3S)-3-hydroxy-2-methylbutanoyl-CoA(4-) + NAD+ <=> 2-methylacetoacetyl-CoA(4-) + H+ + NADH in the cytosol. 3-hydroxyacyl-CoA dehydrogenase (2-Methylacetoacetyl-CoA) (EC 1.1.1.35), encoded by ((O5S_RS0104990 or EQ029_RS03030 or WP_016930945.1 or O5S_RS0107540) and unknown gene) or (WP_016930945.1 or O5S_RS0107540 or EQ029_RS03030 or O5S_RS0104990).
- (3S)-3-Hydroxyadipyl-CoA + NAD+ => H+ + NADH + 3-Oxoadipyl-CoA in the cytosol. 3-hydroxyadipyl-CoA dehydrogenase (NADH) (EC 1.1.1.35), encoded by (unknown gene and (O5S_RS0107540 or WP_016930945.1 or EQ029_RS03030 or O5S_RS0104990)) or (EQ029_RS03030 or O5S_RS0104990 or WP_016930945.1 or O5S_RS0107540).
- Acetyl-ACP + H+ + Malonyl-[acyl-carrier protein] => acyl carrier protein + Acetoacetyl-ACP + CO2 in the cytosol. beta-ketoacyl-ACP synthase (EC 2.3.1.41), encoded by O5S_RS0108255 and O5S_RS0108250.
- Acetoacetyl-ACP + H+ + NADPH <=> (3R)-3-Hydroxyacyl-[acyl-carrier protein] + NADP+ in the cytosol. 3-oxoacyl-[acyl-carrier-protein] reductase (n-C4:0) (EC 1.1.1.100), encoded by O5S_RS0101905.
- arachidyl coenzyme A + H2O <=> arachidate + CoA + H+ in the cytosol. Palmitoyl Coenzyme A Hydrolase, encoded by menI.